Organism: Bos taurus

Inferred computationally, by protein orthology, from the curated human pathway; names of forms and residue numbers follow that pathway's proteins.

Steps (the source gives no order):

Reaction 1: PTPRS binds NTRK3
NTRK3 + PTPRS -> PTPRS:NTRK3
Takes place in: plasma membrane
Where:
  PTPRS:NTRK3 = complex of NTRK3, PTPRS
References, PMID: 25385546, 21262467

Reaction 2: PTPRD binds IL1RAP-1
IL1RAP-1 + PTPRD -> PTPRD:IL1RAP-1
Takes place in: plasma membrane
Where:
  PTPRD:IL1RAP-1 = complex of IL1RAP-1, PTPRD
References, PMID: 12606705, 22357843, 25908590

Reaction 3: PTPRD binds SLITRK1-6
SLITRK1-6 + PTPRD -> SLITRK1-6:PTPRD
Takes place in: plasma membrane
Where:
  SLITRK1-6 = any of SLITRK1, SLITRK2, SLITRK3, SLITRK4, SLITRK5, SLITRK6
  SLITRK1-6:PTPRD = complex of SLITRK1-6, PTPRD
References, PMID: 20479760, 16224024, 22286174, 19285470, 17003809, 14550773, 23345436

Reaction 4: PTPRF, PTPRS, PTPRD bind Liprins
Liprins [cytosol] + PTPRF, PTPRS, PTPRD [plasma membrane] -> LAR,PTPRS,PTPRD:Liprins [plasma membrane]
Where:
  Liprins = any of Beta-liprins, Alpha-liprins
  Beta-liprins = any of PPFIBP1, PPFIBP2
  Alpha-liprins = any of PPFIA1, PPFIA2, PPFIA3, PPFIA4
  PTPRF, PTPRS, PTPRD = any of PTPRF, PTPRD, PTPRS
  LAR,PTPRS,PTPRD:Liprins = complex of Liprins, PTPRF, PTPRS, PTPRD
References, PMID: 15750591, 7796809, 9624153, 17959628

Reaction 5: PRTPRF, PTPRS, PTPRD bind LRRC4B
PTPRF, PTPRS, PTPRD + LRRC4B -> LRRC4B:PTPRF,PTPRS,PTPRD
Takes place in: plasma membrane
Where:
  LRRC4B:PTPRF,PTPRS,PTPRD = complex of PTPRF, PTPRS, PTPRD, LRRC4B
References, PMID: 20139422, 19252495

Participating genes (18): IL1RAP, LRRC4B, NTRK3, PPFIA1, PPFIA2, PPFIA3, PPFIA4, PPFIBP1, PPFIBP2, PTPRD, PTPRF, PTPRS, SLITRK1, SLITRK2, SLITRK3, SLITRK4, SLITRK5, SLITRK6

Pathway: Receptor-type tyrosine-protein phosphatases
Reactome R-BTA-388844

Parent pathway: Protein-protein interactions at synapses

References, PMID: 15750591, 21940441, 22357843, 23835198, 22286174, 9624153, 17959628, 25908590, 21262467, 23345436